Organism: Gordonia crocea. Proteins placed by automatic annotation (unreviewed entries).

Other members. Genes: pafA (nbrc107697_21500, A0A7I9UZ48)

Pathway: protein pupylation (protein modification) in Gordonia crocea.
